ONIVA04G06780 targets
Oryza nivara, PlantRegMap

Method: promoter scan with the factor's binding motif, no further support

Genes with the motif in their promoter (428):
EPlONIG00000000010, EPlONIG00000000088, EPlONIG00000000118, EPlONIG00000000420, EPlONIG00000000591, EPlONIG00000000729, EPlONIG00000001390, EPlONIG00000001482, EPlONIG00000001488, EPlONIG00000001946, ONIVA01G02660, ONIVA01G03940, ONIVA01G03970, ONIVA01G04540, ONIVA01G05130, ONIVA01G06190, ONIVA01G06300, ONIVA01G10140, ONIVA01G11680, ONIVA01G13570, ONIVA01G13660, ONIVA01G14530, ONIVA01G15150, ONIVA01G16330, ONIVA01G16630,
ONIVA01G17300, ONIVA01G17830, ONIVA01G18230, ONIVA01G21650, ONIVA01G24070, ONIVA01G24670, ONIVA01G24810, ONIVA01G25120, ONIVA01G25660, ONIVA01G26390, ONIVA01G28240, ONIVA01G28510, ONIVA01G29320, ONIVA01G29340, ONIVA01G31020, ONIVA01G31970, ONIVA01G33680, ONIVA01G33690, ONIVA01G34220, ONIVA01G34330, ONIVA01G34350, ONIVA01G35630, ONIVA01G35640, ONIVA01G38180, ONIVA01G38600,
ONIVA01G38680, ONIVA01G38940, ONIVA01G40020, ONIVA01G40260, ONIVA01G40370, ONIVA01G40600, ONIVA01G41000, ONIVA01G42550, ONIVA01G43940, ONIVA01G44310, ONIVA01G44320, ONIVA01G47240, ONIVA01G47460, ONIVA01G47550, ONIVA01G49570, ONIVA01G50890, ONIVA01G51870, ONIVA01G52160, ONIVA02G01730, ONIVA02G03560, ONIVA02G05750, ONIVA02G08150, ONIVA02G08830, ONIVA02G10060, ONIVA02G10950,
ONIVA02G12150, ONIVA02G12830, ONIVA02G15750, ONIVA02G16720, ONIVA02G16770, ONIVA02G17760, ONIVA02G18970, ONIVA02G19730, ONIVA02G19980, ONIVA02G20240, ONIVA02G21640, ONIVA02G22020, ONIVA02G22720, ONIVA02G24950, ONIVA02G25050, ONIVA02G26520, ONIVA02G26580, ONIVA02G27510, ONIVA02G27520, ONIVA02G28630, ONIVA02G29010, ONIVA02G29740, ONIVA02G30180, ONIVA02G30690, ONIVA02G32010,
ONIVA02G35890, ONIVA02G36170, ONIVA02G36840, ONIVA02G41040, ONIVA03G01350, ONIVA03G02030, ONIVA03G02120, ONIVA03G02350, ONIVA03G03980, ONIVA03G05370, ONIVA03G08640, ONIVA03G08850, ONIVA03G09550, ONIVA03G12360, ONIVA03G14850, ONIVA03G15690, ONIVA03G15870, ONIVA03G17470, ONIVA03G19850, ONIVA03G21360, ONIVA03G22880, ONIVA03G23170, ONIVA03G23730, ONIVA03G23740, ONIVA03G24410,
ONIVA03G25210, ONIVA03G27070, ONIVA03G28480, ONIVA03G29730, ONIVA03G30590, ONIVA03G30940, ONIVA03G31050, ONIVA03G31940, ONIVA03G33480, ONIVA03G34420, ONIVA03G34540, ONIVA03G34790, ONIVA03G34800, ONIVA03G36270, ONIVA03G36510, ONIVA03G37210, ONIVA03G37710, ONIVA03G37810, ONIVA03G38990, ONIVA03G40710, ONIVA03G40990, ONIVA03G41270, ONIVA03G43070, ONIVA04G01330, ONIVA04G02570,
ONIVA04G03900, ONIVA04G04560, ONIVA04G04760, ONIVA04G05540, ONIVA04G06220, ONIVA04G06480, ONIVA04G08570, ONIVA04G09680, ONIVA04G10400, ONIVA04G10820, ONIVA04G11570, ONIVA04G11660, ONIVA04G12070, ONIVA04G12780, ONIVA04G12880, ONIVA04G13870, ONIVA04G16310, ONIVA04G16950, ONIVA04G18940, ONIVA04G19160, ONIVA04G20030, ONIVA04G20530, ONIVA04G21140, ONIVA04G21330, ONIVA04G21760,
ONIVA04G25780, ONIVA04G26430, ONIVA04G27010, ONIVA04G27270, ONIVA04G27290, ONIVA05G01100, ONIVA05G02130, ONIVA05G03240, ONIVA05G03420, ONIVA05G03660, ONIVA05G04430, ONIVA05G05190, ONIVA05G05280, ONIVA05G05400, ONIVA05G05700, ONIVA05G05730, ONIVA05G07420, ONIVA05G07520, ONIVA05G08430, ONIVA05G08460, ONIVA05G08700, ONIVA05G08890, ONIVA05G09780, ONIVA05G09880, ONIVA05G10280,
ONIVA05G12070, ONIVA05G12220, ONIVA05G14450, ONIVA05G14490, ONIVA05G15850, ONIVA05G16060, ONIVA05G16100, ONIVA05G16880, ONIVA05G17210, ONIVA05G18460, ONIVA05G18510, ONIVA05G18710, ONIVA05G20400, ONIVA05G20510, ONIVA05G20910, ONIVA05G20920, ONIVA05G21150, ONIVA05G21680, ONIVA05G22040, ONIVA05G22300, ONIVA05G23470, ONIVA05G26860, ONIVA05G27290, ONIVA05G28700, ONIVA05G29320,
ONIVA05G29770, ONIVA06G00050, ONIVA06G01160, ONIVA06G02230, ONIVA06G02680, ONIVA06G02980, ONIVA06G03810, ONIVA06G05150, ONIVA06G05750, ONIVA06G07480, ONIVA06G07520, ONIVA06G08120, ONIVA06G08420, ONIVA06G10210, ONIVA06G12580, ONIVA06G15220, ONIVA06G15560, ONIVA06G16260, ONIVA06G16270, ONIVA06G17090, ONIVA06G17120, ONIVA06G18160, ONIVA06G18470, ONIVA06G18850, ONIVA06G20230,
ONIVA06G20740, ONIVA06G21270, ONIVA06G21380, ONIVA06G22180, ONIVA06G25880, ONIVA06G28030, ONIVA06G28570, ONIVA06G28580, ONIVA06G28900, ONIVA06G29460, ONIVA06G29470, ONIVA06G30370, ONIVA06G30850, ONIVA07G00930, ONIVA07G01000, ONIVA07G02320, ONIVA07G03180, ONIVA07G03430, ONIVA07G03740, ONIVA07G04760, ONIVA07G04800, ONIVA07G05350, ONIVA07G06390, ONIVA07G06410, ONIVA07G07490,
ONIVA07G08150, ONIVA07G08540, ONIVA07G08700, ONIVA07G09800, ONIVA07G11960, ONIVA07G14590, ONIVA07G15420, ONIVA07G15750, ONIVA07G17370, ONIVA07G17400, ONIVA07G17800, ONIVA07G17930, ONIVA07G18210, ONIVA07G18350, ONIVA07G19030, ONIVA07G19490, ONIVA07G20110, ONIVA07G21300, ONIVA07G21410, ONIVA07G23290, ONIVA07G24670, ONIVA07G26840, ONIVA08G00950, ONIVA08G01070, ONIVA08G01410,
ONIVA08G01920, ONIVA08G05050, ONIVA08G06160, ONIVA08G06230, ONIVA08G07870, ONIVA08G07880, ONIVA08G08370, ONIVA08G08900, ONIVA08G08910, ONIVA08G10000, ONIVA08G10540, ONIVA08G10800, ONIVA08G11890, ONIVA08G12790, ONIVA08G15540, ONIVA08G16610, ONIVA08G18380, ONIVA08G22210, ONIVA08G22390, ONIVA08G23760, ONIVA08G24030, ONIVA08G24340, ONIVA08G25060, ONIVA08G25130, ONIVA09G01780,
ONIVA09G02720, ONIVA09G03660, ONIVA09G04580, ONIVA09G04780, ONIVA09G05490, ONIVA09G05560, ONIVA09G08130, ONIVA09G09710, ONIVA09G10400, ONIVA09G11670, ONIVA09G12660, ONIVA09G12760, ONIVA09G13080, ONIVA09G13540, ONIVA09G13550, ONIVA09G13980, ONIVA09G14300, ONIVA09G15710, ONIVA09G16480, ONIVA09G16540, ONIVA09G17580, ONIVA09G19210, ONIVA09G19310, ONIVA09G19670, ONIVA09G19870,
ONIVA09G20230, ONIVA09G20580, ONIVA10G00670, ONIVA10G00820, ONIVA10G00970, ONIVA10G01920, ONIVA10G05670, ONIVA10G06010, ONIVA10G06090, ONIVA10G07420, ONIVA10G08020, ONIVA10G08230, ONIVA10G08300, ONIVA10G08340, ONIVA10G08590, ONIVA10G08910, ONIVA10G09680, ONIVA10G09730, ONIVA10G12610, ONIVA10G13370, ONIVA10G14860, ONIVA10G15290, ONIVA10G16380, ONIVA10G17660, ONIVA10G17970,
ONIVA10G18200, ONIVA10G20210, ONIVA10G20290, ONIVA10G21010, ONIVA10G21060, ONIVA10G21070, ONIVA10G21420, ONIVA10G21640, ONIVA11G00670, ONIVA11G00700, ONIVA11G00800, ONIVA11G01340, ONIVA11G03250, ONIVA11G05750, ONIVA11G05800, ONIVA11G06020, ONIVA11G06290, ONIVA11G06550, ONIVA11G07660, ONIVA11G08040, ONIVA11G08590, ONIVA11G09100, ONIVA11G09450, ONIVA11G09560, ONIVA11G09570,
ONIVA11G11350, ONIVA11G12490, ONIVA11G12640, ONIVA11G13610, ONIVA11G13620, ONIVA11G14450, ONIVA11G14480, ONIVA11G15120, ONIVA11G15130, ONIVA11G15440, ONIVA11G15690, ONIVA11G16650, ONIVA11G19690, ONIVA11G22630, ONIVA12G00830, ONIVA12G01660, ONIVA12G02160, ONIVA12G02960, ONIVA12G03840, ONIVA12G04420, ONIVA12G05880, ONIVA12G08820, ONIVA12G09890, ONIVA12G10130, ONIVA12G12210,
ONIVA12G13820, ONIVA12G16550, ONIVA12G18340
